# Toluene degradation - Pigmentiphaga sp. H8
KEGG pathway pig00623
Organism: Pigmentiphaga sp. H8 (Prokaryotes > Bacteria > Betaproteobacteria > Pigmentiphaga)
Projected from a reference pathway through KEGG orthologs, so not all of it need apply to this organism.
Class: Metabolism > Xenobiotics biodegradation and metabolism

## Reactions
  Benzaldehyde => Benzoate. Benzaldehyde + NAD+ + H2O <=> Benzoate + NADH + H+ (R01419, EC 1.2.1.28). Catalysed by benzaldehyde dehydrogenase (NAD): EGT29_06430, EGT29_13730.
  Toluene => o-Cresol. Toluene + Oxygen + NADH + H+ <=> o-Cresol + NAD+ + H2O (R03560, EC 1.14.13.243). Catalysed by phenol/toluene 2-monooxygenase (NADH) P3/A3: EGT29_26545; phenol/toluene 2-monooxygenase (NADH) P1/A1: EGT29_26555; phenol/toluene 2-monooxygenase (NADH) P2/A2: EGT29_26550; phenol/toluene 2-monooxygenase (NADH) P4/A4: EGT29_26540; phenol/toluene 2-monooxygenase (NADH) P5/A5: EGT29_26535; phenol/toluene 2-monooxygenase (NADH) P0/A0: EGT29_26560.
  o-Cresol => 2,3-Dihydroxytoluene. o-Cresol + Oxygen + NADH + H+ <=> 2,3-Dihydroxytoluene + NAD+ + H2O (R03608, EC 1.14.13.243). Catalysed by phenol/toluene 2-monooxygenase (NADH) P3/A3: EGT29_26545; phenol/toluene 2-monooxygenase (NADH) P1/A1: EGT29_26555; phenol/toluene 2-monooxygenase (NADH) P2/A2: EGT29_26550; phenol/toluene 2-monooxygenase (NADH) P4/A4: EGT29_26540; phenol/toluene 2-monooxygenase (NADH) P5/A5: EGT29_26535; phenol/toluene 2-monooxygenase (NADH) P0/A0: EGT29_26560.
  3-Cresol => 2,3-Dihydroxytoluene. 3-Cresol + Oxygen + NADPH + H+ <=> 2,3-Dihydroxytoluene + NADP+ + H2O (R03566, EC 1.14.13.7). Catalysed by phenol 2-monooxygenase (NADPH): EGT29_07580.
  3-Hydroxybenzaldehyde => 3-Hydroxybenzoate. 3-Hydroxybenzaldehyde + NAD+ + H2O <=> 3-Hydroxybenzoate + NADH + H+ (R07667, EC 1.2.1.28). Catalysed by benzaldehyde dehydrogenase (NAD): EGT29_06430, EGT29_13730.
  4-Hydroxybenzaldehyde => 4-Hydroxybenzoate. 4-Hydroxybenzaldehyde + NAD+ + H2O <=> 4-Hydroxybenzoate + NADH + H+ (R01293, EC 1.2.1.28). Catalysed by benzaldehyde dehydrogenase (NAD): EGT29_06430, EGT29_13730.
  4-Methylcatechol => 3-Methyl-cis,cis-hexadienedioate. 4-Methylcatechol + Oxygen <=> 3-Methyl-cis,cis-hexadienedioate (R05299, EC 1.13.11.1). Catalysed by catechol 1,2-dioxygenase: EGT29_13865, EGT29_26140.
  3-Methyl-cis,cis-hexadienedioate => 4-Methylmuconolactone. 4-Methylmuconolactone <=> 3-Methyl-cis,cis-hexadienedioate (R05300, EC 5.5.1.1). Catalysed by muconate cycloisomerase: EGT29_03825.
  3-Methyl-cis,cis-hexadienedioate <=> 3-Methylmuconolactone (R09229, EC 5.5.1.1). Catalysed by muconate cycloisomerase: EGT29_03825.
  3-Chloro-2-methyldienelactone => 3-Chloro-2-methylmaleylacetate. 3-Chloro-2-methyldienelactone + H2O <=> 3-Chloro-2-methylmaleylacetate (R09220, EC 3.1.1.45). Catalysed by carboxymethylenebutenolidase: EGT29_18620.
  2-Chloro-5-methyl-cis-dienelactone => 2-Chloro-5-methylmaleylacetate. 2-Chloro-5-methyl-cis-dienelactone + H2O <=> 2-Chloro-5-methylmaleylacetate (R09222, EC 3.1.1.45). Catalysed by carboxymethylenebutenolidase: EGT29_18620.
  2-Chloro-5-methylmaleylacetate => 5-Methylmaleylacetate. 2-Chloro-5-methylmaleylacetate + NADH + H+ <=> 5-Methylmaleylacetate + NAD+ + Hydrochloric acid (R09223, EC 1.3.1.32). Catalysed by maleylacetate reductase: EGT29_02095, EGT29_18405.
  5-Methylmaleylacetate => 2-Methyl-3-oxoadipate. 5-Methylmaleylacetate + NADH + H+ <=> 2-Methyl-3-oxoadipate + NAD+ (R09224, EC 1.3.1.32). Catalysed by maleylacetate reductase: EGT29_02095, EGT29_18405.
